# C5-Branched dibasic acid metabolism - Physcomitrium patens (spreading earthmoss)
KEGG pathway ppp00660
Organism: Physcomitrium patens (spreading earthmoss) (Eukaryotes > Plants > other Land plants > Mosses)
Projected from a reference pathway through KEGG orthologs, so not all of it need apply to this organism.
Class: Metabolism > Carbohydrate metabolism

Isoleucine biosynthesis, pyruvate => 2-oxobutanoate (module M00535, partly present)
1) Pyruvate => (R)-2-Methylmalate. Reaction R07399. No gene is listed for this step.
2) (R)-2-Methylmalate <=> 2-Methylmaleate. (R)-2-Methylmalate <=> 2-Methylmaleate + H2O (R03896, EC 4.2.1.35). Catalysed by 3-isopropylmalate/(R)-2-methylmalate dehydratase large subunit: 112281814; 3-isopropylmalate/(R)-2-methylmalate dehydratase small subunit: 112287860, 112291731.
3) 2-Methylmaleate <=> D-erythro-3-Methylmalate. 2-Methylmaleate + H2O <=> D-erythro-3-Methylmalate (R03898, EC 4.2.1.35). Catalysed by 3-isopropylmalate/(R)-2-methylmalate dehydratase large subunit: 112281814; 3-isopropylmalate/(R)-2-methylmalate dehydratase small subunit: 112287860, 112291731.
4) D-erythro-3-Methylmalate <=> 2-Oxobutanoate. 2-Oxobutanoate + CO2 + NADH + H+ <=> D-erythro-3-Methylmalate + NAD+ (R00994, EC 1.1.1.85). Catalysed by 3-isopropylmalate dehydrogenase: 112274636.

Further reactions
* Pyruvate => (S)-2-Acetolactate. (S)-2-Acetolactate + CO2 <=> 2 Pyruvate (R00226, EC 2.2.1.6). Catalysed by acetolactate synthase I/II/III large subunit: 112272920, 112287673; acetolactate synthase I/III small subunit: 112275206.
